Pdyn
Organism: Rattus norvegicus (translated from human by orthology)
Identifier: F1M7S3

Regulation collected from pathway and interaction resources:
Kcnip2 (A-type potassium channel modulatory protein KCNIP2) represses transcription of Pdyn [ExTRI, SIGNOR; PMID 12667101, 15181011, 18507845, 21167062, 21660149]
Creb1 (Cyclic AMP-responsive element-binding protein 1) induces transcription of Pdyn [GEREDB, KEGG, RegNetwork, TRED, DoRothEA confidence A; PMID 19106229]
Irf2bpl represses transcription of Pdyn [SIGNOR; PMID 17627301]
Binding partners, no direction known: A0A0G2K331 [KEGG]